Clusters of the STRING functional association network
Organism: Puccinia coronata

Synthesis of GDP-mannose, and DPM1-like: PCANC_10384 (Dolichol-phosphate mannosyltransferase subunit 1); PCANC_20230 (NTP_transferase domain-containing protein); PCANC_18254 (NTP_transferase domain-containing protein); PCANC_13664 (Phosphomannomutase); PCANC_10696 (Uncharacterized protein)
GDP-L-fucose metabolic process, and DPM1-like: PCANC_15848 (Uncharacterized protein); PCANC_02292 (Epimerase domain-containing protein); PCANC_18839 (NAD(P)-bd_dom domain-containing protein); PCANC_15752 (NTP_transferase domain-containing protein); PCANC_01461 (Dolichol-phosphate mannosyltransferase subunit 1)
Alpha-D-phosphohexomutase, conserved site, and UDPGP family: PCANC_22028 (Phosphoacetylglucosamine mutase); PCANC_09438 (Uncharacterized protein); PCANC_21567 (UTP--glucose-1-phosphate uridylyltransferase); PCANC_18713 (Uncharacterized protein); PCANC_21278 (Uncharacterized protein)
Mixed, incl. Galactose catabolism, and Glycosphingolipid biosynthesis - globo and isoglobo series: PCANC_26267 (GFO_IDH_MocA domain-containing protein); PCANC_25764 (Uncharacterized protein); PCANC_21124 (Uncharacterized protein); PCANC_20834 (Alpha-galactosidase); PCANC_21350 (Uncharacterized protein); PCANC_19322 (Uncharacterized protein); PCANC_07123 (Uncharacterized protein); PCANC_18948 (Uncharacterized protein); PCANC_17067 (Uncharacterized protein); PCANC_18736 (Uncharacterized protein); PCANC_15130 (UDP-glucose 4-epimerase); PCANC_18525 (Glyco_hydro_2_C domain-containing protein); PCANC_15508 (Uncharacterized protein); PCANC_13771 (Uncharacterized protein); PCANC_12292 (Uncharacterized protein); PCANC_09986 (Uncharacterized protein); PCANC_07644 (Uncharacterized protein); PCANC_12798 (Uncharacterized protein); PCANC_03810 (Uncharacterized protein); PCANC_03991 (Uncharacterized protein); PCANC_04290 (Uncharacterized protein); PCANC_23024 (Uncharacterized protein); PCANC_26746 (Mannosidase_ig domain-containing protein); PCANC_17104 (PB1 domain-containing protein); PCANC_23052 (Uncharacterized protein); PCANC_24951 (Uncharacterized protein); PCANC_16790 (Uncharacterized protein); PCANC_10820 (Glyco_hydro_20 domain-containing protein); PCANC_08580 (Alpha-galactosidase); PCANC_10649 (Uncharacterized protein); PCANC_08372 (Alpha-galactosidase); PCANC_09650 (GFO_IDH_MocA domain-containing protein); PCANC_11471 (Uncharacterized protein); PCANC_07124 (Uncharacterized protein); PCANC_04332 (Glyco_hydro_2_N domain-containing protein); PCANC_05553 (UDP-glucose 4-epimerase); PCANC_07284 (Mannosidase_ig domain-containing protein); PCANC_05594 (Uncharacterized protein); PCANC_02754 (Uncharacterized protein); PCANC_05269 (Uncharacterized protein); PCANC_00969 (Uncharacterized protein)
Galactose catabolism, and D-xylose 1-dehydrogenase (NADP+) activity: PCANC_26267 (GFO_IDH_MocA domain-containing protein); PCANC_21350 (Uncharacterized protein); PCANC_19322 (Uncharacterized protein); PCANC_07123 (Uncharacterized protein); PCANC_17067 (Uncharacterized protein); PCANC_18736 (Uncharacterized protein); PCANC_15130 (UDP-glucose 4-epimerase); PCANC_15508 (Uncharacterized protein); PCANC_09986 (Uncharacterized protein); PCANC_12798 (Uncharacterized protein); PCANC_03991 (Uncharacterized protein); PCANC_04290 (Uncharacterized protein); PCANC_26746 (Mannosidase_ig domain-containing protein); PCANC_23052 (Uncharacterized protein); PCANC_10649 (Uncharacterized protein); PCANC_09650 (GFO_IDH_MocA domain-containing protein); PCANC_11471 (Uncharacterized protein); PCANC_05553 (UDP-glucose 4-epimerase); PCANC_07284 (Mannosidase_ig domain-containing protein); PCANC_05594 (Uncharacterized protein); PCANC_02754 (Uncharacterized protein); PCANC_05269 (Uncharacterized protein); PCANC_00969 (Uncharacterized protein)
Galactose catabolism, and D-xylose 1-dehydrogenase (NADP+) activity: PCANC_26267 (GFO_IDH_MocA domain-containing protein); PCANC_21350 (Uncharacterized protein); PCANC_19322 (Uncharacterized protein); PCANC_17067 (Uncharacterized protein); PCANC_15130 (UDP-glucose 4-epimerase); PCANC_15508 (Uncharacterized protein); PCANC_09986 (Uncharacterized protein); PCANC_12798 (Uncharacterized protein); PCANC_03991 (Uncharacterized protein); PCANC_26746 (Mannosidase_ig domain-containing protein); PCANC_23052 (Uncharacterized protein); PCANC_10649 (Uncharacterized protein); PCANC_09650 (GFO_IDH_MocA domain-containing protein); PCANC_11471 (Uncharacterized protein); PCANC_05553 (UDP-glucose 4-epimerase); PCANC_05594 (Uncharacterized protein); PCANC_05269 (Uncharacterized protein); PCANC_00969 (Uncharacterized protein)
Galactose catabolism, and D-xylose 1-dehydrogenase (NADP+) activity: PCANC_26267 (GFO_IDH_MocA domain-containing protein); PCANC_17067 (Uncharacterized protein); PCANC_15130 (UDP-glucose 4-epimerase); PCANC_15508 (Uncharacterized protein); PCANC_09986 (Uncharacterized protein); PCANC_03991 (Uncharacterized protein); PCANC_10649 (Uncharacterized protein); PCANC_09650 (GFO_IDH_MocA domain-containing protein); PCANC_11471 (Uncharacterized protein); PCANC_05553 (UDP-glucose 4-epimerase); PCANC_05594 (Uncharacterized protein); PCANC_05269 (Uncharacterized protein); PCANC_00969 (Uncharacterized protein)
Galactose metabolic process, and Galactose mutarotase-like: PCANC_26267 (GFO_IDH_MocA domain-containing protein); PCANC_15130 (UDP-glucose 4-epimerase); PCANC_15508 (Uncharacterized protein); PCANC_10649 (Uncharacterized protein); PCANC_11471 (Uncharacterized protein)
Galactose metabolic process, and Galactose mutarotase-like: PCANC_17067 (Uncharacterized protein); PCANC_09986 (Uncharacterized protein); PCANC_05553 (UDP-glucose 4-epimerase); PCANC_05594 (Uncharacterized protein); PCANC_00969 (Uncharacterized protein)
Glycoside hydrolase, family 27, and Beta-Galactosidase/glucuronidase domain superfamily: PCANC_25764 (Uncharacterized protein); PCANC_21124 (Uncharacterized protein); PCANC_20834 (Alpha-galactosidase); PCANC_18948 (Uncharacterized protein); PCANC_13771 (Uncharacterized protein); PCANC_12292 (Uncharacterized protein); PCANC_03810 (Uncharacterized protein); PCANC_23024 (Uncharacterized protein); PCANC_10820 (Glyco_hydro_20 domain-containing protein); PCANC_08580 (Alpha-galactosidase); PCANC_08372 (Alpha-galactosidase); PCANC_07124 (Uncharacterized protein)
Raffinose alpha-galactosidase activity, and alpha-1,4-glucosidase activity: PCANC_20834 (Alpha-galactosidase); PCANC_13771 (Uncharacterized protein); PCANC_03810 (Uncharacterized protein); PCANC_10820 (Glyco_hydro_20 domain-containing protein); PCANC_08580 (Alpha-galactosidase); PCANC_08372 (Alpha-galactosidase)
Protein kinase CK2 complex: PCANC_26350 (Casein kinase II subunit beta); PCANC_19167 (Casein kinase II subunit beta); PCANC_23054 (Uncharacterized protein); PCANC_15442 (Protein kinase domain-containing protein); PCANC_12109 (Casein kinase II subunit beta); PCANC_07891 (Casein kinase II subunit beta)
Steroid biosynthesis, and Cytochrome P450: PCANC_28569 (PLDc_2 domain-containing protein); PCANC_27845 (Uncharacterized protein); PCANC_25651 (Methyltransf_11 domain-containing protein); PCANC_26249 (Terpene cyclase/mutase family member); AIM41 (Altered inheritance of mitochondria protein 41); PCANC_22294 (Uncharacterized protein); PCANC_07810 (SE domain-containing protein); PCANC_01319 (Uncharacterized protein); PCANC_14749 (Uncharacterized protein); PCANC_25854 (Uncharacterized protein); PCANC_16339 (Uncharacterized protein); PCANC_09921 (Uncharacterized protein); PCANC_18043 (Fatty acid hydroxylase domain-containing protein); PCANC_07985 (SAM_MT_ERG6_SMT domain-containing protein); PCANC_09200 (Uncharacterized protein); PCANC_07417 (Fatty acid hydroxylase domain-containing protein); PCANC_06379 (Uncharacterized protein); PCANC_08640 (Uncharacterized protein); PCANC_05033 (Uncharacterized protein); PCANC_03801 (Uncharacterized protein); PCANC_02923 (Terpene cyclase/mutase family member); PCANC_25529 (PLD phosphodiesterase domain-containing protein); PCANC_00930 (Uncharacterized protein); PCANC_00430 (Sterol 24-C-methyltransferase); PCANC_23300 (Uncharacterized protein); PCANC_22635 (Uncharacterized protein); PCANC_26337 (3Beta_HSD domain-containing protein); PCANC_19539 (Uncharacterized protein); PCANC_19540 (Uncharacterized protein); PCANC_25618 (Uncharacterized protein); PCANC_25707 (Uncharacterized protein); PCANC_21986 (Uncharacterized protein); PCANC_21559 (Terpene cyclase/mutase family member); PCANC_21561 (Terpene cyclase/mutase family member); PCANC_15055 (Uncharacterized protein); PCANC_01595 (Uncharacterized protein); PCANC_17154 (Methyltransf_25 domain-containing protein); PCANC_15898 (Uncharacterized protein); PCANC_06777 (SAM_MT_ERG6_SMT domain-containing protein); PCANC_10955 (Uncharacterized protein); PCANC_08549 (Uncharacterized protein); PCANC_08554 (Uncharacterized protein); PCANC_16930 (Uncharacterized protein); PCANC_09601 (Uncharacterized protein); PCANC_06182 (Uncharacterized protein); PCANC_02504 (Uncharacterized protein); PCANC_03272 (Terpene cyclase/mutase family member); PCANC_02968 (Uncharacterized protein); PCANC_03874 (Uncharacterized protein); PCANC_01231 (Uncharacterized protein); PCANC_00570 (Fatty acid hydroxylase domain-containing protein)
Steroid biosynthesis, and Cytochrome P450: PCANC_28569 (PLDc_2 domain-containing protein); PCANC_27845 (Uncharacterized protein); PCANC_26249 (Terpene cyclase/mutase family member); PCANC_22294 (Uncharacterized protein); PCANC_07810 (SE domain-containing protein); PCANC_01319 (Uncharacterized protein); PCANC_14749 (Uncharacterized protein); PCANC_25854 (Uncharacterized protein); PCANC_16339 (Uncharacterized protein); PCANC_09921 (Uncharacterized protein); PCANC_18043 (Fatty acid hydroxylase domain-containing protein); PCANC_07985 (SAM_MT_ERG6_SMT domain-containing protein); PCANC_09200 (Uncharacterized protein); PCANC_07417 (Fatty acid hydroxylase domain-containing protein); PCANC_06379 (Uncharacterized protein); PCANC_08640 (Uncharacterized protein); PCANC_05033 (Uncharacterized protein); PCANC_03801 (Uncharacterized protein); PCANC_02923 (Terpene cyclase/mutase family member); PCANC_25529 (PLD phosphodiesterase domain-containing protein); PCANC_00930 (Uncharacterized protein); PCANC_00430 (Sterol 24-C-methyltransferase); PCANC_23300 (Uncharacterized protein); PCANC_22635 (Uncharacterized protein); PCANC_26337 (3Beta_HSD domain-containing protein); PCANC_19539 (Uncharacterized protein); PCANC_19540 (Uncharacterized protein); PCANC_25618 (Uncharacterized protein); PCANC_25707 (Uncharacterized protein); PCANC_21559 (Terpene cyclase/mutase family member); PCANC_21561 (Terpene cyclase/mutase family member); PCANC_15055 (Uncharacterized protein); PCANC_01595 (Uncharacterized protein); PCANC_15898 (Uncharacterized protein); PCANC_06777 (SAM_MT_ERG6_SMT domain-containing protein); PCANC_10955 (Uncharacterized protein); PCANC_08549 (Uncharacterized protein); PCANC_08554 (Uncharacterized protein); PCANC_09601 (Uncharacterized protein); PCANC_02504 (Uncharacterized protein); PCANC_03272 (Terpene cyclase/mutase family member); PCANC_02968 (Uncharacterized protein); PCANC_03874 (Uncharacterized protein); PCANC_01231 (Uncharacterized protein); PCANC_00570 (Fatty acid hydroxylase domain-containing protein)
Steroid biosynthesis, and Cytochrome P450: PCANC_28569 (PLDc_2 domain-containing protein); PCANC_27845 (Uncharacterized protein); PCANC_26249 (Terpene cyclase/mutase family member); PCANC_22294 (Uncharacterized protein); PCANC_07810 (SE domain-containing protein); PCANC_01319 (Uncharacterized protein); PCANC_14749 (Uncharacterized protein); PCANC_25854 (Uncharacterized protein); PCANC_16339 (Uncharacterized protein); PCANC_18043 (Fatty acid hydroxylase domain-containing protein); PCANC_07985 (SAM_MT_ERG6_SMT domain-containing protein); PCANC_09200 (Uncharacterized protein); PCANC_07417 (Fatty acid hydroxylase domain-containing protein); PCANC_06379 (Uncharacterized protein); PCANC_08640 (Uncharacterized protein); PCANC_05033 (Uncharacterized protein); PCANC_03801 (Uncharacterized protein); PCANC_02923 (Terpene cyclase/mutase family member); PCANC_25529 (PLD phosphodiesterase domain-containing protein); PCANC_00930 (Uncharacterized protein); PCANC_00430 (Sterol 24-C-methyltransferase); PCANC_22635 (Uncharacterized protein); PCANC_26337 (3Beta_HSD domain-containing protein); PCANC_19540 (Uncharacterized protein); PCANC_25618 (Uncharacterized protein); PCANC_21559 (Terpene cyclase/mutase family member); PCANC_21561 (Terpene cyclase/mutase family member); PCANC_01595 (Uncharacterized protein); PCANC_15898 (Uncharacterized protein); PCANC_06777 (SAM_MT_ERG6_SMT domain-containing protein); PCANC_10955 (Uncharacterized protein); PCANC_08549 (Uncharacterized protein); PCANC_08554 (Uncharacterized protein); PCANC_09601 (Uncharacterized protein); PCANC_02504 (Uncharacterized protein); PCANC_03272 (Terpene cyclase/mutase family member); PCANC_02968 (Uncharacterized protein); PCANC_03874 (Uncharacterized protein); PCANC_01231 (Uncharacterized protein); PCANC_00570 (Fatty acid hydroxylase domain-containing protein)
Ergosterol biosynthetic process, and Squalene cyclase: PCANC_28569 (PLDc_2 domain-containing protein); PCANC_27845 (Uncharacterized protein); PCANC_26249 (Terpene cyclase/mutase family member); PCANC_07810 (SE domain-containing protein); PCANC_01319 (Uncharacterized protein); PCANC_14749 (Uncharacterized protein); PCANC_25854 (Uncharacterized protein); PCANC_16339 (Uncharacterized protein); PCANC_18043 (Fatty acid hydroxylase domain-containing protein); PCANC_07985 (SAM_MT_ERG6_SMT domain-containing protein); PCANC_09200 (Uncharacterized protein); PCANC_07417 (Fatty acid hydroxylase domain-containing protein); PCANC_06379 (Uncharacterized protein); PCANC_08640 (Uncharacterized protein); PCANC_05033 (Uncharacterized protein); PCANC_03801 (Uncharacterized protein); PCANC_02923 (Terpene cyclase/mutase family member); PCANC_25529 (PLD phosphodiesterase domain-containing protein); PCANC_00930 (Uncharacterized protein); PCANC_00430 (Sterol 24-C-methyltransferase); PCANC_22635 (Uncharacterized protein); PCANC_26337 (3Beta_HSD domain-containing protein); PCANC_25618 (Uncharacterized protein); PCANC_21559 (Terpene cyclase/mutase family member); PCANC_21561 (Terpene cyclase/mutase family member); PCANC_01595 (Uncharacterized protein); PCANC_15898 (Uncharacterized protein); PCANC_06777 (SAM_MT_ERG6_SMT domain-containing protein); PCANC_10955 (Uncharacterized protein); PCANC_09601 (Uncharacterized protein); PCANC_03272 (Terpene cyclase/mutase family member); PCANC_02968 (Uncharacterized protein); PCANC_03874 (Uncharacterized protein); PCANC_01231 (Uncharacterized protein); PCANC_00570 (Fatty acid hydroxylase domain-containing protein)
Ergosterol biosynthetic process, and Squalene cyclase: PCANC_27845 (Uncharacterized protein); PCANC_26249 (Terpene cyclase/mutase family member); PCANC_07810 (SE domain-containing protein); PCANC_01319 (Uncharacterized protein); PCANC_14749 (Uncharacterized protein); PCANC_25854 (Uncharacterized protein); PCANC_16339 (Uncharacterized protein); PCANC_18043 (Fatty acid hydroxylase domain-containing protein); PCANC_07985 (SAM_MT_ERG6_SMT domain-containing protein); PCANC_07417 (Fatty acid hydroxylase domain-containing protein); PCANC_06379 (Uncharacterized protein); PCANC_05033 (Uncharacterized protein); PCANC_02923 (Terpene cyclase/mutase family member); PCANC_00930 (Uncharacterized protein); PCANC_00430 (Sterol 24-C-methyltransferase); PCANC_22635 (Uncharacterized protein); PCANC_26337 (3Beta_HSD domain-containing protein); PCANC_25618 (Uncharacterized protein); PCANC_21559 (Terpene cyclase/mutase family member); PCANC_21561 (Terpene cyclase/mutase family member); PCANC_01595 (Uncharacterized protein); PCANC_15898 (Uncharacterized protein); PCANC_06777 (SAM_MT_ERG6_SMT domain-containing protein); PCANC_10955 (Uncharacterized protein); PCANC_09601 (Uncharacterized protein); PCANC_03272 (Terpene cyclase/mutase family member); PCANC_03874 (Uncharacterized protein); PCANC_01231 (Uncharacterized protein); PCANC_00570 (Fatty acid hydroxylase domain-containing protein)
Ergosterol biosynthetic process, and Squalene cyclase: PCANC_27845 (Uncharacterized protein); PCANC_26249 (Terpene cyclase/mutase family member); PCANC_07810 (SE domain-containing protein); PCANC_01319 (Uncharacterized protein); PCANC_14749 (Uncharacterized protein); PCANC_16339 (Uncharacterized protein); PCANC_07985 (SAM_MT_ERG6_SMT domain-containing protein); PCANC_07417 (Fatty acid hydroxylase domain-containing protein); PCANC_06379 (Uncharacterized protein); PCANC_05033 (Uncharacterized protein); PCANC_02923 (Terpene cyclase/mutase family member); PCANC_00930 (Uncharacterized protein); PCANC_00430 (Sterol 24-C-methyltransferase); PCANC_22635 (Uncharacterized protein); PCANC_26337 (3Beta_HSD domain-containing protein); PCANC_25618 (Uncharacterized protein); PCANC_01595 (Uncharacterized protein); PCANC_15898 (Uncharacterized protein); PCANC_06777 (SAM_MT_ERG6_SMT domain-containing protein); PCANC_10955 (Uncharacterized protein); PCANC_09601 (Uncharacterized protein); PCANC_03272 (Terpene cyclase/mutase family member); PCANC_01231 (Uncharacterized protein); PCANC_00570 (Fatty acid hydroxylase domain-containing protein)
Ergosterol biosynthetic process: PCANC_27845 (Uncharacterized protein); PCANC_07810 (SE domain-containing protein); PCANC_16339 (Uncharacterized protein); PCANC_07985 (SAM_MT_ERG6_SMT domain-containing protein); PCANC_07417 (Fatty acid hydroxylase domain-containing protein); PCANC_06379 (Uncharacterized protein); PCANC_05033 (Uncharacterized protein); PCANC_02923 (Terpene cyclase/mutase family member); PCANC_00430 (Sterol 24-C-methyltransferase); PCANC_22635 (Uncharacterized protein); PCANC_26337 (3Beta_HSD domain-containing protein); PCANC_25618 (Uncharacterized protein); PCANC_01595 (Uncharacterized protein); PCANC_15898 (Uncharacterized protein); PCANC_06777 (SAM_MT_ERG6_SMT domain-containing protein); PCANC_10955 (Uncharacterized protein); PCANC_09601 (Uncharacterized protein); PCANC_01231 (Uncharacterized protein); PCANC_00570 (Fatty acid hydroxylase domain-containing protein)
Ergosterol biosynthetic process: PCANC_27845 (Uncharacterized protein); PCANC_16339 (Uncharacterized protein); PCANC_07985 (SAM_MT_ERG6_SMT domain-containing protein); PCANC_07417 (Fatty acid hydroxylase domain-containing protein); PCANC_06379 (Uncharacterized protein); PCANC_05033 (Uncharacterized protein); PCANC_02923 (Terpene cyclase/mutase family member); PCANC_00430 (Sterol 24-C-methyltransferase); PCANC_22635 (Uncharacterized protein); PCANC_26337 (3Beta_HSD domain-containing protein); PCANC_15898 (Uncharacterized protein); PCANC_10955 (Uncharacterized protein); PCANC_09601 (Uncharacterized protein); PCANC_00570 (Fatty acid hydroxylase domain-containing protein)
Mixed, incl. 3-keto sterol reductase activity, and C-4 methylsterol oxidase activity: PCANC_16339 (Uncharacterized protein); PCANC_07985 (SAM_MT_ERG6_SMT domain-containing protein); PCANC_05033 (Uncharacterized protein); PCANC_15898 (Uncharacterized protein); PCANC_00570 (Fatty acid hydroxylase domain-containing protein)
Mixed, incl. 3-keto sterol reductase activity, and C-4 methylsterol oxidase activity: PCANC_27845 (Uncharacterized protein); PCANC_07417 (Fatty acid hydroxylase domain-containing protein); PCANC_06379 (Uncharacterized protein); PCANC_26337 (3Beta_HSD domain-containing protein); PCANC_09601 (Uncharacterized protein)
Sterol reductase, conserved site, and ERG2/sigma1 receptor-like: PCANC_07810 (SE domain-containing protein); PCANC_25618 (Uncharacterized protein); PCANC_01595 (Uncharacterized protein); PCANC_06777 (SAM_MT_ERG6_SMT domain-containing protein); PCANC_01231 (Uncharacterized protein)
Cytidylyltransferase-like, and ubiE/COQ5 methyltransferase family: PCANC_25968 (Methyltransf_25 domain-containing protein); PCANC_18347 (CTP_transf_like domain-containing protein); PCANC_03862 (CTP_transf_like domain-containing protein); AIM41-2 (Altered inheritance of mitochondria protein 41); PCANC_09583 (CTP_transf_like domain-containing protein); PCANC_01669 (Methyltransf_11 domain-containing protein); PCANC_02568 (CTP_transf_like domain-containing protein); PCANC_02660 (Methyltransf_11 domain-containing protein)
Isoprenoid biosynthetic process, and YjbQ-like superfamily: PCANC_28679 (Uncharacterized protein); PCANC_25173 (Nudix hydrolase domain-containing protein); PCANC_26016 (Alkyl transferase); PCANC_21551 (Uncharacterized protein); PCANC_09532 (Uncharacterized protein); PCANC_22136 (Diphosphomevalonate decarboxylase); PCANC_18015 (Uncharacterized protein); PCANC_16143 (Uncharacterized protein); PCANC_08915 (4-hydroxybenzoate polyprenyltransferase, mitochondrial); PCANC_03600 (FAD_binding_3 domain-containing protein); PCANC_11233 (3-hydroxy-3-methylglutaryl coenzyme A reductase); PCANC_05410 (Uncharacterized protein); PCANC_27188 (SSD domain-containing protein); PCANC_22112 (Uncharacterized protein); PCANC_21690 (Uncharacterized protein); PCANC_19084 (Alkyl transferase); PCANC_13816 (Uncharacterized protein); PCANC_23708 (Uncharacterized protein); PCANC_13332 (Uncharacterized protein); PCANC_12491 (Uncharacterized protein); PCANC_09598 (Uncharacterized protein); PCANC_05879 (Uncharacterized protein); PCANC_13720 (Uncharacterized protein); PCANC_13731 (Uncharacterized protein); PCANC_04590 (Uncharacterized protein); PCANC_07725 (Uncharacterized protein); PCANC_05735 (Uncharacterized protein); PCANC_11355 (Nudix hydrolase domain-containing protein); PCANC_03560 (Amino_oxidase domain-containing protein); PCANC_03608 (FAD_binding_3 domain-containing protein); PCANC_03607 (FAD_binding_3 domain-containing protein); PCANC_09463 (3-hydroxy-3-methylglutaryl coenzyme A reductase); PCANC_04201 (Uncharacterized protein); PCANC_02210 (SSD domain-containing protein); PCANC_02219 (Uncharacterized protein); PCANC_04700 (Diphosphomevalonate decarboxylase); PCANC_00419 (Uncharacterized protein)
Isoprenoid biosynthetic process, and YjbQ-like superfamily: PCANC_28679 (Uncharacterized protein); PCANC_25173 (Nudix hydrolase domain-containing protein); PCANC_26016 (Alkyl transferase); PCANC_21551 (Uncharacterized protein); PCANC_09532 (Uncharacterized protein); PCANC_22136 (Diphosphomevalonate decarboxylase); PCANC_18015 (Uncharacterized protein); PCANC_16143 (Uncharacterized protein); PCANC_08915 (4-hydroxybenzoate polyprenyltransferase, mitochondrial); PCANC_27188 (SSD domain-containing protein); PCANC_22112 (Uncharacterized protein); PCANC_21690 (Uncharacterized protein); PCANC_19084 (Alkyl transferase); PCANC_13816 (Uncharacterized protein); PCANC_09598 (Uncharacterized protein); PCANC_05879 (Uncharacterized protein); PCANC_13720 (Uncharacterized protein); PCANC_13731 (Uncharacterized protein); PCANC_04590 (Uncharacterized protein); PCANC_07725 (Uncharacterized protein); PCANC_05735 (Uncharacterized protein); PCANC_11355 (Nudix hydrolase domain-containing protein); PCANC_03560 (Amino_oxidase domain-containing protein); PCANC_03608 (FAD_binding_3 domain-containing protein); PCANC_03607 (FAD_binding_3 domain-containing protein); PCANC_09463 (3-hydroxy-3-methylglutaryl coenzyme A reductase); PCANC_04201 (Uncharacterized protein); PCANC_02210 (SSD domain-containing protein); PCANC_02219 (Uncharacterized protein); PCANC_04700 (Diphosphomevalonate decarboxylase); PCANC_00419 (Uncharacterized protein)
Isoprenoid biosynthetic process: PCANC_28679 (Uncharacterized protein); PCANC_25173 (Nudix hydrolase domain-containing protein); PCANC_26016 (Alkyl transferase); PCANC_21551 (Uncharacterized protein); PCANC_09532 (Uncharacterized protein); PCANC_22136 (Diphosphomevalonate decarboxylase); PCANC_18015 (Uncharacterized protein); PCANC_16143 (Uncharacterized protein); PCANC_08915 (4-hydroxybenzoate polyprenyltransferase, mitochondrial); PCANC_27188 (SSD domain-containing protein); PCANC_22112 (Uncharacterized protein); PCANC_21690 (Uncharacterized protein); PCANC_19084 (Alkyl transferase); PCANC_13816 (Uncharacterized protein); PCANC_09598 (Uncharacterized protein); PCANC_05879 (Uncharacterized protein); PCANC_13720 (Uncharacterized protein); PCANC_13731 (Uncharacterized protein); PCANC_04590 (Uncharacterized protein); PCANC_05735 (Uncharacterized protein); PCANC_11355 (Nudix hydrolase domain-containing protein); PCANC_03560 (Amino_oxidase domain-containing protein); PCANC_04201 (Uncharacterized protein); PCANC_04700 (Diphosphomevalonate decarboxylase); PCANC_00419 (Uncharacterized protein)
